# Valine, leucine and isoleucine degradation - Sulfitobacter mediterraneus
KEGG pathway smed00280
Organism: Sulfitobacter mediterraneus (Prokaryotes > Bacteria > Alphaproteobacteria > Sulfitobacter)
Projected from a reference pathway through KEGG orthologs, so not all of it need apply to this organism.
Class: Metabolism > Amino acid metabolism

[Propanoyl-CoA metabolism, propanoyl-CoA => succinyl-CoA (module M00741, complete in this genome)]
Step 1: Propanoyl-CoA => (S)-Methylmalonyl-CoA. ATP + Propanoyl-CoA + HCO3- <=> ADP + Orthophosphate + (S)-Methylmalonyl-CoA (R01859, EC 6.4.1.3). Catalysed by propionyl-CoA carboxylase alpha subunit: JNX03_07770; propionyl-CoA carboxylase beta subunit: JNX03_07805.
Step 2: (S)-Methylmalonyl-CoA <=> (R)-Methylmalonyl-CoA. (R)-Methylmalonyl-CoA <=> (S)-Methylmalonyl-CoA (R02765, EC 5.1.99.1). Catalysed by methylmalonyl-CoA/ethylmalonyl-CoA epimerase: mce (JNX03_15350).
Step 3: (R)-Methylmalonyl-CoA <=> Succinyl-CoA (R00833, EC 5.4.99.2). Catalysed by methylmalonyl-CoA mutase: scpA (JNX03_07750).

[Leucine degradation, leucine => acetoacetate + acetyl-CoA (module M00036, partly present)]
Step 1: L-Leucine <=> 4-Methyl-2-oxopentanoate. L-Leucine + 2-Oxoglutarate <=> 4-Methyl-2-oxopentanoate + L-Glutamate (R01090, EC 2.6.1.42). Catalysed by branched-chain amino acid aminotransferase: JNX03_12795, JNX03_16485, JNX03_18215.
Step 2: 4-Methyl-2-oxopentanoate + Enzyme N6-(lipoyl)lysine => [Dihydrolipoyllysine-residue (2-methylpropanoyl)transferase] S-(3-methylbutanoyl)dihydrolipoyllysine. 4-Methyl-2-oxopentanoate + Thiamin diphosphate <=> 3-Methyl-1-hydroxybutyl-ThPP + CO2 (R07601, EC 1.2.4.4). Catalysed by 2-oxoisovalerate dehydrogenase E1 component: JNX03_09195. Then: 3-Methyl-1-hydroxybutyl-ThPP + Enzyme N6-(lipoyl)lysine <=> [Dihydrolipoyllysine-residue (2-methylpropanoyl)transferase] S-(3-methylbutanoyl)dihydrolipoyllysine + Thiamin diphosphate (R07602, EC 1.2.4.4). Catalysed by 2-oxoisovalerate dehydrogenase E1 component: JNX03_09195.
Step 3: [Dihydrolipoyllysine-residue (2-methylpropanoyl)transferase] S-(3-methylbutanoyl)dihydrolipoyllysine => 3-Methylbutanoyl-CoA + Enzyme N6-(dihydrolipoyl)lysine. Reaction R04097. No gene is listed for this step.
Step 4: Enzyme N6-(dihydrolipoyl)lysine => Enzyme N6-(lipoyl)lysine. Enzyme N6-(dihydrolipoyl)lysine + NAD+ <=> Enzyme N6-(lipoyl)lysine + NADH + H+ (R07618, EC 1.8.1.4). Catalysed by dihydrolipoyl dehydrogenase: lpdA (JNX03_03045), lpdA (JNX03_17985).
Step 5: From the product of step 3: 3-Methylbutanoyl-CoA => 3-Methylcrotonyl-CoA. 3-Methylbutanoyl-CoA + FAD <=> 3-Methylcrotonyl-CoA + FADH2 (R04095, EC 1.3.8.4, 1.3.8.7). Catalysed by acyl-CoA dehydrogenase: JNX03_13680, JNX03_19650; isovaleryl-CoA dehydrogenase: JNX03_06285.
Step 6: 3-Methylcrotonyl-CoA => 3-Methylglutaconyl-CoA. ATP + 3-Methylcrotonyl-CoA + HCO3- <=> ADP + Orthophosphate + 3-Methylglutaconyl-CoA (R04138, EC 6.4.1.4). Catalysed by 3-methylcrotonyl-CoA carboxylase alpha subunit: JNX03_06260; 3-methylcrotonyl-CoA carboxylase beta subunit: JNX03_06265.
Step 7: 3-Methylglutaconyl-CoA <=> (S)-3-Hydroxy-3-methylglutaryl-CoA. (S)-3-Hydroxy-3-methylglutaryl-CoA <=> 3-Methylglutaconyl-CoA + H2O (R02085, EC 4.2.1.18). Catalysed by methylglutaconyl-CoA hydratase: JNX03_06245.
Step 8: (S)-3-Hydroxy-3-methylglutaryl-CoA => Acetoacetate. (S)-3-Hydroxy-3-methylglutaryl-CoA <=> Acetyl-CoA + Acetoacetate (R01360, EC 4.1.3.4). Catalysed by hydroxymethylglutaryl-CoA lyase: JNX03_06250.

[Further reactions]
- 3-Methyl-2-oxobutanoic acid + Thiamin diphosphate => 2-Methyl-1-hydroxypropyl-ThPP. 3-Methyl-2-oxobutanoic acid + Thiamin diphosphate <=> 2-Methyl-1-hydroxypropyl-ThPP + CO2 (R07599, EC 1.2.4.4). Catalysed by 2-oxoisovalerate dehydrogenase E1 component: JNX03_09195.
- 2-Methyl-1-hydroxypropyl-ThPP + Enzyme N6-(lipoyl)lysine <=> [Dihydrolipoyllysine-residue (2-methylpropanoyl)transferase] S-(2-methylpropanoyl)dihydrolipoyllysine + Thiamin diphosphate (R07600, EC 1.2.4.4). Catalysed by 2-oxoisovalerate dehydrogenase E1 component: JNX03_09195.
- (S)-3-Methyl-2-oxopentanoic acid + Thiamin diphosphate => 2-Methyl-1-hydroxybutyl-ThPP. (S)-3-Methyl-2-oxopentanoic acid + Thiamin diphosphate <=> 2-Methyl-1-hydroxybutyl-ThPP + CO2 (R07603, EC 1.2.4.4). Catalysed by 2-oxoisovalerate dehydrogenase E1 component: JNX03_09195.
- Enzyme N6-(lipoyl)lysine + 2-Methyl-1-hydroxybutyl-ThPP => [Dihydrolipoyllysine-residue (2-methylpropanoyl)transferase] S-(2-methylbutanoyl)dihydrolipoyllysine + Thiamin diphosphate. 2-Methyl-1-hydroxybutyl-ThPP + Enzyme N6-(lipoyl)lysine <=> [Dihydrolipoyllysine-residue (2-methylpropanoyl)transferase] S-(2-methylbutanoyl)dihydrolipoyllysine + Thiamin diphosphate (R07604, EC 1.2.4.4). Catalysed by 2-oxoisovalerate dehydrogenase E1 component: JNX03_09195.
- (S)-2-Methylbutanoyl-CoA => 2-Methylbut-2-enoyl-CoA. (S)-2-Methylbutanoyl-CoA + Acceptor <=> 2-Methylbut-2-enoyl-CoA + Reduced acceptor (R03172, EC 1.3.8.7). Catalysed by acyl-CoA dehydrogenase: JNX03_13680, JNX03_19650.
- 2-Methylbut-2-enoyl-CoA => (2S,3S)-3-Hydroxy-2-methylbutanoyl-CoA. (2S,3S)-3-Hydroxy-2-methylbutanoyl-CoA <=> 2-Methylbut-2-enoyl-CoA + H2O (R04204, EC 4.2.1.17). Catalysed by 3-hydroxyacyl-CoA dehydrogenase / enoyl-CoA hydratase / 3-hydroxybutyryl-CoA epimerase: JNX03_09315.
- (2S,3S)-3-Hydroxy-2-methylbutanoyl-CoA <=> 2-Methylacetoacetyl-CoA. (2S,3S)-3-Hydroxy-2-methylbutanoyl-CoA + NAD+ <=> 2-Methylacetoacetyl-CoA + NADH + H+ (R04203, EC 1.1.1.35). Catalysed by 3-hydroxyacyl-CoA dehydrogenase / enoyl-CoA hydratase / 3-hydroxybutyryl-CoA epimerase: JNX03_09315.
- 2-Methylacetoacetyl-CoA => Propanoyl-CoA + Acetyl-CoA. Propanoyl-CoA + Acetyl-CoA <=> CoA + 2-Methylacetoacetyl-CoA (R00927, EC 2.3.1.16). Catalysed by acetyl-CoA acyltransferase: JNX03_16425.
- Acetyl-CoA <=> Acetoacetyl-CoA. 2 Acetyl-CoA <=> CoA + Acetoacetyl-CoA (R00238, EC 2.3.1.16, 2.3.1.9). Catalysed by acetyl-CoA C-acetyltransferase: JNX03_16425, JNX03_09310, JNX03_09785, JNX03_11625, JNX03_13965, JNX03_14870.
- 2-Methylpropanoyl-CoA => 2-Methylprop-2-enoyl-CoA. 2-Methylpropanoyl-CoA + Acceptor <=> 2-Methylprop-2-enoyl-CoA + Reduced acceptor (R02661, EC 1.3.8.7). Catalysed by acyl-CoA dehydrogenase: JNX03_13680, JNX03_19650.
- 2-Methylprop-2-enoyl-CoA => (S)-3-Hydroxyisobutyryl-CoA. 2-Methylprop-2-enoyl-CoA + H2O <=> (S)-3-Hydroxyisobutyryl-CoA (R04224, EC 4.2.1.17). Catalysed by 3-hydroxyacyl-CoA dehydrogenase / enoyl-CoA hydratase / 3-hydroxybutyryl-CoA epimerase: JNX03_09315.
- (S)-3-Hydroxyisobutyrate <=> (S)-Methylmalonate semialdehyde. (S)-3-Hydroxyisobutyrate + NAD+ <=> (S)-Methylmalonate semialdehyde + NADH + H+ (R05066, EC 1.1.1.31). Catalysed by 3-hydroxyisobutyrate dehydrogenase: mmsB (JNX03_03065), JNX03_07000.
- (S)-Methylmalonate semialdehyde => Methylmalonate. (S)-Methylmalonate semialdehyde + NAD+ + H2O <=> Methylmalonate + NADH + H+ (R03869, EC 1.2.1.3). Catalysed by aldehyde dehydrogenase (NAD+): JNX03_12660, JNX03_14925, JNX03_15035.
- Methylmalonate => (R)-Methylmalonyl-CoA. Methylmalonate + CoA + ATP <=> (R)-Methylmalonyl-CoA + AMP + Diphosphate (R03383, EC 6.2.1.-). Catalysed by malonyl-CoA/methylmalonyl-CoA synthetase: JNX03_12670.
- 3-Methylcrotonyl-CoA <=> 3-Hydroxyisovaleryl-CoA. 3-Hydroxyisovaleryl-CoA <=> 3-Methylcrotonyl-CoA + H2O (R04137, EC 4.2.1.17). Catalysed by 3-hydroxyacyl-CoA dehydrogenase / enoyl-CoA hydratase / 3-hydroxybutyryl-CoA epimerase: JNX03_09315.
- Acetoacetate <=> Acetoacetyl-CoA. Succinyl-CoA + Acetoacetate <=> Succinate + Acetoacetyl-CoA (R00410, EC 2.8.3.5). Catalysed by 3-oxoacid CoA-transferase subunit A: JNX03_00365; 3-oxoacid CoA-transferase subunit B: JNX03_00360, JNX03_17180.
- Acetoacetate => Acetoacetyl-CoA. ATP + Acetoacetate + CoA <=> AMP + Diphosphate + Acetoacetyl-CoA (R01357, EC 6.2.1.16). Catalysed by acetoacetyl-CoA synthetase: JNX03_19680.
- L-Valine <=> 3-Methyl-2-oxobutanoic acid. L-Valine + 2-Oxoglutarate <=> 3-Methyl-2-oxobutanoic acid + L-Glutamate (R01214, EC 2.6.1.42). Catalysed by branched-chain amino acid aminotransferase: JNX03_12795, JNX03_16485, JNX03_18215.
- 2-Methyl-3-oxopropanoate => Propanoyl-CoA. 2-Methyl-3-oxopropanoate + CoA + NAD+ <=> Propanoyl-CoA + CO2 + NADH + H+ (R00922, EC 1.2.1.27). Catalysed by malonate-semialdehyde dehydrogenase (acetylating) / methylmalonate-semialdehyde dehydrogenase: JNX03_03080.
- L-Isoleucine <=> (S)-3-Methyl-2-oxopentanoic acid. L-Isoleucine + 2-Oxoglutarate <=> (S)-3-Methyl-2-oxopentanoic acid + L-Glutamate (R02199, EC 2.6.1.42). Catalysed by branched-chain amino acid aminotransferase: JNX03_12795, JNX03_16485, JNX03_18215.
- L-3-Aminoisobutanoate <=> (S)-Methylmalonate semialdehyde. L-3-Aminoisobutanoate + 2-Oxoglutarate <=> (S)-Methylmalonate semialdehyde + L-Glutamate (R04188, EC 2.6.1.22). Catalysed by 4-aminobutyrate aminotransferase / (S)-3-amino-2-methylpropionate transaminase / 5-aminovalerate transaminase: gabT (JNX03_04850).

[Modules complete in this genome]
- Propanoyl-CoA metabolism, propanoyl-CoA => succinyl-CoA (M00741)
